1-deoxy-D-xylulose 5-phosphate biosynthesis in Rubinisphaera brasiliensis DSM 5305

Class: Metabolic intermediate biosynthesis. Proteins placed by automatic annotation (unreviewed entries).

Sub-pathway: 1-deoxy-D-xylulose 5-phosphate from D-glyceraldehyde 3-phosphate and pyruvate
Step 1 of 1: 1-deoxy-D-xylulose-5-phosphate synthase (EC 2.2.1.7). Genes: dxs (Plabr_2603, F0SQY2)
  D-glyceraldehyde 3-phosphate + pyruvate + H(+) = 1-deoxy-D-xylulose 5-phosphate + CO2 [RHEA:12605]
